Organism: Peltaster fructicola. Proteins placed by automatic annotation (unreviewed entries).

Sub-pathway: L-serine from 3-phospho-D-glycerate
Step 1 of 3: phosphoglycerate dehydrogenase (EC 1.1.1.95). Genes: AMS68_007440 (A0A6H0Y4J9)
  (2R)-3-phosphoglycerate + NAD(+) = 3-phosphooxypyruvate + NADH + H(+) [RHEA:12641]
Step 1 of 3: phosphoglycerate dehydrogenase (EC 1.1.1.95); 2-oxoglutarate reductase (EC 1.1.1.399). Genes: AMS68_004539 (A0A6H0XW76)
  (2R)-3-phosphoglycerate + NAD(+) = 3-phosphooxypyruvate + NADH + H(+) [RHEA:12641]
  (R)-2-hydroxyglutarate + NAD(+) = 2-oxoglutarate + NADH + H(+) [RHEA:49612]
Step 2 of 3: phosphoserine transaminase (EC 2.6.1.52). Genes: AMS68_007208 (A0A6H0Y443)
  O-phospho-L-serine + 2-oxoglutarate = 3-phosphooxypyruvate + L-glutamate [RHEA:14329]
  4-(phosphooxy)-L-threonine + 2-oxoglutarate = (R)-3-hydroxy-2-oxo-4-phosphooxybutanoate + L-glutamate [RHEA:16573]

Not placed at a step:
Other members. Genes: AMS68_004752 (A0A6H0XX44)

Pathway: L-serine biosynthesis (amino-acid biosynthesis) in Peltaster fructicola.
